Streptomycin biosynthesis - Novosphingobium capsulatum
KEGG pathway ncp00521
Organism: Novosphingobium capsulatum (Prokaryotes > Bacteria > Alphaproteobacteria > Novosphingobium)
Genes are placed on KEGG's reference pathway by orthology. The organism may not use every step.
Only part of this genome's gene assignments is listed here.
Class: Metabolism > Biosynthesis of other secondary metabolites

Streptomycin is an aminocyclitol-aminoglycoside antibiotic produced by Streptomyces griseus. Streptomycin consists of aminocyclitol (streptidine), 6-deoxyhexose (streptose), and N-methyl-L-glucosamine moieties, which are formed by independent biosynthetic pathways. All of the moieties are derived from D-glucose. The streptidine moiety is synthesized via myo-inositol, which is then oxidized at C-1 and transaminated to give scyllo-inosamine. After phosphorylation, the compound is transamidinated by arginine. The same procedure is repeated at the C-3 position. The streptose moiety is made from D-glucose via a dTDP-glucose pathway. The exact biosynthetic route for the N-methyl-L-glucosamine moiety is unknown, though the biosynthetic gene cluster have been proposed.

## dTDP-L-Rha biosynthesis, Glc-1P => dTDP-L-Rha (module M00793, complete in this genome)
1. D-Glucose 1-phosphate => dTDP-glucose. Reaction R02328.
2. dTDP-glucose => dTDP-4-oxo-6-deoxy-D-glucose. dTDP-glucose <=> dTDP-4-oxo-6-deoxy-D-glucose + H2O (R06513, EC 4.2.1.46). Catalysed by dTDP-glucose 4,6-dehydratase: rfbB (U0041_06100).
3. dTDP-4-oxo-6-deoxy-D-glucose <=> dTDP-4-dehydro-beta-L-rhamnose (R06514, EC 5.1.3.13). Catalysed by dTDP-4-dehydrorhamnose 3,5-epimerase: rfbC (U0041_06095).
4. dTDP-4-dehydro-beta-L-rhamnose => dTDP-L-rhamnose. dTDP-L-rhamnose + NADP+ <=> dTDP-4-dehydro-beta-L-rhamnose + NADPH + H+ (R02777, EC 1.1.1.133). Catalysed by dTDP-4-dehydrorhamnose reductase: rfbD (U0041_06105).

## Further reactions
* D-Glucose 6-phosphate <=> 1D-myo-Inositol 3-phosphate (R07324, EC 5.5.1.4). Catalysed by myo-inositol-1-phosphate synthase: U0041_03645.
* myo-Inositol => 2,4,6/3,5-Pentahydroxycyclohexanone. myo-Inositol + NAD+ <=> 2,4,6/3,5-Pentahydroxycyclohexanone + NADH + H+ (R01183, EC 1.1.1.18). Catalysed by myo-inositol 2-dehydrogenase / D-chiro-inositol 1-dehydrogenase: iolG (U0041_19520).

## Modules complete in this genome
* dTDP-L-Rha biosynthesis, Glc-1P => dTDP-L-Rha (M00793)
